Porphyrin and chlorophyll metabolism in Citrobacter europaeus
Subsystem of 1914243.6 (emmamglass/ProbioticsAndWomensHealth), a genome-scale metabolic model of Citrobacter europaeus. It holds 48 reactions and 58 genes.
The model file names no subsystems; reactions are grouped by the subsystem or pathway that their identifiers have in BiGG, VMH, KEGG or MetaCyc, so a group may be only a fragment of its pathway.
Gene identifiers with a prefix, such as txi:TH3_14525, appear to be sequence matches in KEGG and can belong to other species.

1. Ferroxidase, Iron Ii:Oxygen Oxidoreductase, EC 1.16.3.1
   4 Fe2+ + O2 + 4 H+ <=> 4 fe3 + 2 H2O  (cytosol)
   Genes: txi:TH3_14525 or saci:Sinac_7157 or cbra:A6J81_19235

2. CobT, EC 2.4.2.21
   Dimethylbenzimidazole + Nicotinate ribonucleotide <=> alpha-Ribazole 5'-phosphate + H+ + Niacin  (cytosol)
   Genes: cbra:A6J81_01235 or bpl:BURPS1106A_1037 or bpsa:BBU_1201

3. alpha-ribazole 5-phosphate phosphatase, EC 3.1.3.73
   H2O + alpha-Ribazole 5'-phosphate => alpha-Ribazole + Phosphate  (cytosol)
   Genes: cbra:A6J81_09885 or mvz:myaer102_25750

4. Cobs, EC 2.7.8.26
   alpha-Ribazole + Adenosylcobinamide-GDP <=> H+ + GMP + Calomide  (cytosol)
   Genes: cbra:A6J81_01230

5. Atp:Cob(I)Alamin Co-Beta-Adenosyltransferase, EC 2.5.1.17
   Cbl + ATP <=> Calomide + Triphosphate  (cytosol)
   Genes: cbra:A6J81_20540 or cbra:A6J81_09380 or tto:Thethe_02117 or cbra:A6J81_24065 or cbra:A6J81_05330

6. ATP:cobinamide Cobeta-adenosyltransferase, EC 2.5.1.17
   Cobinamide + ATP <=> Triphosphate + Adenosyl cobinamide  (cytosol)
   Genes: cbra:A6J81_20540 or cbra:A6J81_09380 or tto:Thethe_02117 or cbra:A6J81_05330

7. ATP:cob(I)yrinic acid-a,c-diamide Cobeta-adenosyltransferase, EC 2.5.1.17
   Cob(I)yrinate diamide + ATP <=> Adenosyl cobyrinate diamide + Triphosphate  (cytosol)
   Genes: cbra:A6J81_20540 or cbra:A6J81_09380 or tto:Thethe_02117 or cbra:A6J81_05330

8. adenosylcobyric acid synthase (glutamine-hydrolysing), EC 6.3.5.10
   4 H2O + 4 ATP + 4 L-Glutamine + Adenosyl cobyrinate diamide <=> Adenosylcobyric acid + 4 ADP + 4 Phosphate + 4 L-Glutamate + 4 H+  (cytosol)
   Genes: cbra:A6J81_01220

9. Cobyrinate:L-Glutamine Amido-Ligase (Adp-Forming), EC 6.3.5.11
   2 H2O + 2 ATP + 2 L-Glutamine + Cobyrinate <=> Cob(II)yrinate diamide + 2 ADP + 2 Phosphate + 2 L-Glutamate + 2 H+  (cytosol)
   Genes: cbra:A6J81_01140

10. rxn06887, EC 6.3.5.9
   2 H2O + 2 ATP + 2 L-Glutamine + Hydrogenobyrinate <=> Hydrogenobyrinate diamide + 2 ADP + 2 Phosphate + 2 L-Glutamate + 2 H+  (cytosol)
   Genes: cbra:A6J81_01140

11. Adenosylcobinamide-Phosphate Synthase, EC 6.3.1.10
   (R)-1-Aminopropan-2-yl phosphate + Adenosylcobyric acid + ATP <=> Adenosyl cobinamide phosphate + ADP + Phosphate + H+  (cytosol)
   Genes: rsl:RPSI07_1077 or thv:ADU37_CDS17790 or cbra:A6J81_01145

12. rxn04413, EC 2.7.1.156
   GTP + Adenosyl cobinamide <=> GDP + H+ + Adenosyl cobinamide phosphate  (cytosol)
   Genes: mter:4434518_00431 or cbra:A6J81_01225

13. Adenosyl cobinamide phosphate guanyltransferase, EC 2.7.7.62
   GTP + Adenosyl cobinamide phosphate <=> Adenosylcobinamide-GDP + PPi  (cytosol)
   Genes: mter:4434518_00431 or cbra:A6J81_01225

14. Adenosyl cobinamide kinase, EC 2.7.1.156
   Adenosyl cobinamide + ATP <=> Adenosyl cobinamide phosphate + ADP + H+  (cytosol)
   Genes: mter:4434518_00431 or cbra:A6J81_01225

15. adenosylcobyric acid:(R)-1-aminopropan-2-ol ligase (ADP-forming), EC 6.3.1.10
   1-Aminopropan-2-ol + ATP + Adenosylcobyric acid <=> Adenosyl cobinamide + ADP + Phosphate + H+  (cytosol)
   Genes: rsl:RPSI07_1077 or thv:ADU37_CDS17790 or cbra:A6J81_01145

16. RXN-10642, EC 4.1.1.37
   UroporphyrinogenI + 4 H+ => CoproporphyrinogenI + 4 CO2  (cytosol)
   Genes: cbra:A6J81_15700

17. precorrin-8X methylmutase, EC 5.4.1.2, 5.4.99.60
   Cobalt-precorrin 8 <=> Cobyrinate + H+  (cytosol)
   Genes: cyo:CD187_09250

18. Precorrin 8X 11,12-methylmutase, EC 5.4.1.2, 5.4.99.61
   Precorrin 8 + 3 H+ <=> Hydrogenobyrinate  (cytosol)
   Genes: cyo:CD187_09250

19. NADH:cob(III)alamine oxidoreductase, EC 1.16.1.3
   2 Vitamin B12r + 2 H2O + NAD + H+ <=> 2 Aquacobalamin + NADH  (cytosol)
   Genes: cbra:A6J81_16595

20. Bilirubin:oxygen oxidoreductase, EC 1.3.3.5
   2 Bilirubin + O2 => 2 Biliverdin + 2 H2O  (cytosol)
   Genes: pue:FV140_01735

21. (S)-4-Amino-5-oxopentanoate 4,5-aminomutase, EC 5.4.3.8
   L-Glutamate1-semialdehyde <=> 5-Aminolevulinate  (cytosol)
   Genes: cpar:CUC49_00755 or nbr:O3I_016765

22. 5-Aminolevulinate hydro-lyase(adding 5-aminolevulinate and, EC 4.2.1.24
   2 5-Aminolevulinate => Porphobilinogen + 2 H2O + H+  (cytosol)
   Genes: cbra:A6J81_11405

23. (4-[2-carboxyethyl]-3-[carboxymethyl]pyrrol-2-yl)methyltransferase (hydrolysing), EC 2.5.1.61, 4.3.1.8
   H2O + 4 Porphobilinogen => Hydroxymethylbilane + 4 NH3  (cytosol)
   Genes: cbra:A6J81_16765

24. Hydroxymethylbilane hydro-lyase(cyclizing), EC 4.2.1.75
   Hydroxymethylbilane <=> H2O + UroporphyrinogenIII  (cytosol)
   Genes: cbra:A6J81_16770

25. Uroporphyrinogen Methyltransferase, EC 2.1.1.107
   UroporphyrinogenIII + 2 S-Adenosyl-L-methionine <=> 2 S-Adenosyl-homocysteine + H+ + Precorrin 2  (cytosol)
   Genes: mcun:NCTC10297_01190 or cbra:A6J81_16775 or cbra:A6J81_09390 or cbra:A6J81_19050

26. S-Adenosyl-L-Methionine:Cobalt-Precorrin-5B (C1)-Methyltransferase, EC 2.1.1.195
   Cobalt-precorrin 5B + S-Adenosyl-L-methionine <=> Cobalt-precorrin 6 + S-Adenosyl-homocysteine + H+  (cytosol)
   Genes: fpr:FP2_02770 or fpa:FPR_29210 or cbra:A6J81_01155 or fpra:CG447_11805 or pth:PTH_0951

27. S-Adenosyl-L-methionine:precorrin-4 C20-methyltransferase, EC 2.1.1.130
   S-Adenosyl-L-methionine + Precorrin 2 <=> Precorrin 3A + S-Adenosyl-homocysteine + H+  (cytosol)
   Genes: cfq:C2U38_15235

28. S-adenosyl-L-methionine:cobalt-factor-II C20-methyltransferase, EC 2.1.1.151
   Cobalt-precorrin 2 + S-Adenosyl-L-methionine <=> Cobalt-factor III + S-Adenosyl-homocysteine + H+  (cytosol)
   Genes: cfq:C2U38_15235

29. S-adenosyl-L-methionine:precorrin-4 C11 methyltransferase, EC 2.1.1.133
   Precorrin 4 + S-Adenosyl-L-methionine <=> Precorrin 5 + S-Adenosyl-homocysteine + H+  (cytosol)
   Genes: cyo:CD187_09270

30. Precorrin-4 C11-Methyltransferase, EC 2.1.1.133
   Cobalt-precorrin 4 + S-Adenosyl-L-methionine <=> S-Adenosyl-homocysteine + Cobalt-precorrin 5  (cytosol)
   Genes: cyo:CD187_09270

31. S-Adenosyl-L-methionine:precorrin-3B C17-methyltransferase, EC 2.1.1.131
   Precorrin 3B + S-Adenosyl-L-methionine <=> Precorrin 4 + S-Adenosyl-homocysteine + 2 H+  (cytosol)
   Genes: cfd:CFNIH1_21130

32. precorrin-3B C17-methyltransferase, EC 2.1.1.131
   Cobalt-precorrin 3 + S-Adenosyl-L-methionine <=> Cobalt-precorrin 4 + S-Adenosyl-homocysteine + H+  (cytosol)
   Genes: cfd:CFNIH1_21130

33. Precorrin 5 <=> Precorrin 6X, EC 2.1.1.152
   H2O + S-Adenosyl-L-methionine + Precorrin 5 <=> Precorrin 6A + S-Adenosyl-homocysteine + Acetate + 2 H+  (cytosol)
   Genes: mbry:B1812_16085

34. precorrin-6Y:NADP+ oxidoreductase, EC 1.3.1.54
   Precorrin 6B + NADP <=> Precorrin 6A + NADPH + H+  (cytosol)
   Genes: cbra:A6J81_01185

35. Cobalt-Precorrin5A Hydrolase, EC 3.7.1.12
   Cobalt-precorrin 5 + H2O <=> H+ + Acetaldehyde + Cobalt-precorrin 5B  (cytosol)
   Genes: cbra:A6J81_01175

36. precorrin-6A reductase, EC 1.3.1.54
   NADPH + 2 H+ + Cobalt-precorrin 6 <=> Cobalt-precorrin 6B + NADP  (cytosol)
   Genes: cbra:A6J81_01185

37. S-Adenosyl-L-methionine:uroporphyrin-III C-methyltransferase, EC 1.3.1.76
   Precorrin 2 + NAD <=> Sirohydrochlorin + NADH + 2 H+  (cytosol)
   Genes: mcun:NCTC10297_01190 or cbra:A6J81_19050

38. Sirohydrochlorin Ferrochelatase, EC 4.99.1.4
   Sirohydrochlorin + Fe2+ <=> Siroheme + 2 H+  (cytosol)
   Genes: mcun:NCTC10297_01190 or cbra:A6J81_19050

39. Anaerobic Cobalt Chelatase, EC 4.99.1.3
   Co2+ + Sirohydrochlorin <=> 2 H+ + Cobalt-precorrin 2  (cytosol)
   Genes: kal:KALB_1452 or cbra:A6J81_01190

40. Uroporphyrinogen Iii Decarboxylase, EC 4.1.1.37
   4 H+ + UroporphyrinogenIII => 4 CO2 + CoproporphyrinogenIII  (cytosol)
   Genes: cbra:A6J81_15700

41. Coproporphyrinogen-Iii:S-Adenosyl-L-Methionine Oxidoreductase(Decarboxylating), EC 1.3.98.3, 1.3.99.22
   CoproporphyrinogenIII + 2 S-Adenosyl-L-methionine <=> ProtoporphyrinogenIX + 2 5'-Deoxyadenosine + 2 CO2 + 2 L-Methionine  (cytosol)
   Genes: cad:Curi_c18310 or cbra:A6J81_16470 or bts:Btus_1224 or bhan:CGC63_04135

42. protoporphyrinogen IX:menaquinone oxidoreductase, EC 1.3.5.3
   ProtoporphyrinogenIX + 3 mql7 <=> Protoporphyrin + 3 Menaquinol  (cytosol)
   Genes: cbra:A6J81_16555

43. FCLT, EC 4.99.1.1
   Protoporphyrin + Fe2+ <=> Heme + 2 H+  (cytosol)
   Genes: cbra:A6J81_10785

44. Heme O Biosynthesis, EC 2.5.1.-
   Heme + H2O + Farnesyldiphosphate <=> hemeO + PPi + H+  (cytosol)
   Genes: cbra:A6J81_11070

45. Magnesium-protoporphyrin IX chelatase, EC 6.6.1.1
   Mg + H2O + ATP + Protoporphyrin <=> Mg-protoporphyrin IX + ADP + Phosphate + 3 H+  (cytosol)
   Genes: nno:NONO_c55210

46. Coproporphyrinogen Iii Oxidase, EC 1.3.3.3
   O2 + 2 H+ + CoproporphyrinogenIII => 2 H2O + 2 CO2 + ProtoporphyrinogenIX  (cytosol)
   Genes: cbra:A6J81_24135

47. threonine-phosphate synthase, EC 2.7.1.-, 2.7.1.177
   ATP + L-Threonine <=> ADP + H+ + L-Threonine phosphate  (cytosol)
   Genes: cbra:A6J81_01025

48. L-threonine-O-3-phosphate carboxy-lyase, EC 4.1.1.81
   L-Threonine phosphate + H+ => CO2 + (R)-1-Aminopropan-2-yl phosphate  (cytosol)
   Genes: cbra:A6J81_09880